NAD(+) biosynthesis in Psilocybe cf. subviscida

Class: Cofactor biosynthesis. Proteins placed by automatic annotation (unreviewed entries).

Sub-pathway: nicotinate D-ribonucleotide from nicotinate
Step 1 of 1: nicotinate phosphoribosyltransferase (EC 6.3.4.21). Genes: D9619_004623 (A0A8H5BRU7)
  5-phospho-alpha-D-ribose 1-diphosphate + nicotinate + ATP + H2O = nicotinate beta-D-ribonucleotide + ADP + phosphate + diphosphate [RHEA:36163]

Sub-pathway: quinolinate from L-kynurenine
Step 1 of 3: kynurenine 3-monooxygenase (EC 1.14.13.9). Genes: BNA4 (D9619_005795, A0A8H5BWZ0)
  L-kynurenine + NADPH + O2 + H(+) = 3-hydroxy-L-kynurenine + NADP(+) + H2O [RHEA:20545]
Step 2 of 3: kynureninase (EC 3.7.1.3). Genes: BNA5 (D9619_005796, A0A8H5BX17)
  L-kynurenine + H2O = anthranilate + L-alanine + H(+) [RHEA:16813]
  3-hydroxy-L-kynurenine + H2O = 3-hydroxyanthranilate + L-alanine + H(+) [RHEA:25143]
Step 3 of 3: 3-hydroxyanthranilate 3,4-dioxygenase (EC 1.13.11.6). Genes: BNA1 (D9619_010506, A0A8H5ATC1)
  3-hydroxyanthranilate + O2 = (2Z,4Z)-2-amino-3-carboxymuconate 6-semialdehyde [RHEA:17953]

Sub-pathway: nicotinate D-ribonucleotide from quinolinate
Step 1 of 1: nicotinate-nucleotide diphosphorylase (carboxylating) (EC 2.4.2.19). Genes: D9619_000661 (A0A8H5BGH2)
  nicotinate beta-D-ribonucleotide + CO2 + diphosphate = quinolinate + 5-phospho-alpha-D-ribose 1-diphosphate + 2 H(+) [RHEA:12733]

Sub-pathway: deamido-NAD(+) from nicotinate D-ribonucleotide
Step 1 of 1: nicotinate-nucleotide adenylyltransferase (EC 2.7.7.18); nicotinamide-nucleotide adenylyltransferase (EC 2.7.7.1). Genes: D9619_001675 (A0A8H5BDD4)
  nicotinate beta-D-ribonucleotide + ATP + H(+) = deamido-NAD(+) + diphosphate [RHEA:22860]
  beta-nicotinamide D-ribonucleotide + ATP + H(+) = diphosphate + NAD(+) [RHEA:21360]

Sub-pathway: NAD(+) from deamido-NAD(+) (L-Gln route)
Step 1 of 1: NAD(+) synthase (glutamine-hydrolyzing) (EC 6.3.5.1). Genes: D9619_006370 (A0A8H5EXM5)
  deamido-NAD(+) + L-glutamine + ATP + H2O = L-glutamate + AMP + diphosphate + NAD(+) + H(+) [RHEA:24384]
